# Vesicle trafficking > post-Golgi trafficking > vesicle tethering > RAB-GTPase activities > B-class RAB GTPase

Organism: Eucalyptus grandis
Source: MapMan bin assignment (PLAZA 5.0)

Genes assigned to this bin (3):
- LOC104441181 (ras-related protein RABB1c)
- LOC104419200 (ras-related protein RABB1b)
- LOC104445778 (ras-related protein RABB1c)

Identifier: 22.3.4.1.2
Parent bin: Vesicle trafficking > post-Golgi trafficking > vesicle tethering > RAB-GTPase activities
